EMBL GEMs Endozoicomonas atrinae WP70: Histidine metabolism
Organism: Endozoicomonas atrinae WP70
15 reactions and 18 genes.
The model file names no subsystems; reactions are grouped by the subsystem or pathway that their identifiers have in BiGG, VMH, KEGG or MetaCyc, so a group may be only a fragment of its pathway.

1. Allantoate amidinohydrolase  reversible, EC 3.5.3.4
   Allantoate + H2O <-> (-)-Ureidoglycolate + Urea  (cytosol)
   Genes: WP_066013817.1 or WP_066017643.1

2. Phosphoribosylpyrophosphate synthetase, EC 2.7.6.1
   ATP + Alpha-D-Ribose 5-phosphate <-> AMP + H+ + 5-Phospho-alpha-D-ribose 1-diphosphate  (cytosol)
   Genes: WP_066013073.1

3. ATP phosphoribosyltransferase, EC 2.4.2.17
   ATP + 5-Phospho-alpha-D-ribose 1-diphosphate -> Diphosphate + 1-(5-Phosphoribosyl)-ATP  (cytosol)
   Genes: WP_066014490.1

4. Phosphoribosyl-ATP pyrophosphatase, EC 3.6.1.31
   H2O + 1-(5-Phosphoribosyl)-ATP -> H+ + Diphosphate + 1-(5-Phosphoribosyl)-AMP  (cytosol)
   Genes: WP_066014134.1

5. Phosphoribosyl-AMP cyclohydrolase, EC 3.5.4.19
   H2O + 1-(5-Phosphoribosyl)-AMP -> 1-(5-Phosphoribosyl)-5-[(5-phosphoribosylamino)methylideneamino]imidazole-4-carboxamide  (cytosol)
   Genes: WP_066014148.1

6. 1-(5-phosphoribosyl)-5-[(5-phosphoribosylamino)methylideneamino)imidazole-4-carboxamide isomerase, EC 5.3.1.16
   1-(5-Phosphoribosyl)-5-[(5-phosphoribosylamino)methylideneamino]imidazole-4-carboxamide <-> 5-[(5-phospho-1-deoxyribulos-1-ylamino)methylideneamino]-1-(5-phosphoribosyl)imidazole-4-carboxamide  (cytosol)
   Genes: WP_066014408.1

7. Imidazole-glycerol-3-phosphate synthase, EC 4.1.3.-
   L-Glutamine + 5-[(5-phospho-1-deoxyribulos-1-ylamino)methylideneamino]-1-(5-phosphoribosyl)imidazole-4-carboxamide -> 5-Amino-1-(5-Phospho-D-ribosyl)imidazole-4-carboxamide + D-erythro-1-(Imidazol-4-yl)glycerol 3-phosphate + L-Glutamate + H+  (cytosol)
   Genes: WP_066014407.1 and WP_066014409.1

8. Imidazoleglycerol-phosphate dehydratase, EC 4.2.1.19
   D-erythro-1-(Imidazol-4-yl)glycerol 3-phosphate -> H2O + 3-(Imidazol-4-yl)-2-oxopropyl phosphate  (cytosol)

9. Histidinol-phosphate transaminase, EC 2.6.1.9
   L-Glutamate + 3-(Imidazol-4-yl)-2-oxopropyl phosphate -> 2-Oxoglutarate + L-Histidinol phosphate  (cytosol)
   Genes: WP_066016053.1

10. Histidinol-phosphatase, EC 3.1.3.15
   H2O + L-Histidinol phosphate -> L-Histidinol + Phosphate  (cytosol)
   Genes: WP_066013503.1

11. Histidinol dehydrogenase, EC 1.1.1.23
   H2O + L-Histidinol + 2 NAD+ -> 3 H+ + L-Histidine + 2 NADH  (cytosol)
   Genes: WP_066014491.1

12. Histidase r, EC 4.3.1.3
   L-Histidine -> Ammonium + Urocanate  (cytosol)
   Genes: WP_066014815.1 or WP_083232816.1

13. Urocanase, EC 4.2.1.49
   H2O + Urocanate -> 4-Imidazolone-5-propanoate  (cytosol)
   Genes: WP_066014816.1

14. Imidazolonepropionase, EC 3.5.2.7
   H2O + 4-Imidazolone-5-propanoate -> H+ + N-Formimidoyl-L-glutamate  (cytosol)
   Genes: WP_066013907.1 or WP_066014441.1 or WP_066014818.1

15. Formimidoylglutamase, EC 3.5.3.8
   H+ + H2O + N-Formimidoyl-L-glutamate -> L-Glutamate + Formamide  (cytosol)